Organism: Coprinopsis cinerea okayama7#130. Proteins placed by automatic annotation (unreviewed entries).

Member: 2-(3-amino-3-carboxypropyl)histidine synthase (EC 2.5.1.108). Genes: CC1G_00080 (A8NWN8)
  L-histidyl-[translation elongation factor 2] + S-adenosyl-L-methionine = 2-[(3S)-amino-3-carboxypropyl]-L-histidyl-[translation elongation factor 2] + S-methyl-5'-thioadenosine + H(+) [RHEA:36783]
Member: diphthine methyl ester synthase (EC 2.1.1.314). Genes: CC1G_04639 (A8N4V0)
  2-[(3S)-amino-3-carboxypropyl]-L-histidyl-[translation elongation factor 2] + 4 S-adenosyl-L-methionine = diphthine methyl ester-[translation elongation factor 2] + 4 S-adenosyl-L-homocysteine + 3 H(+) [RHEA:42652]
Member. Genes: CC1G_04782 (A8P2J7)
  [3Fe-4S](1+)-[protein] + Fe(2+)-[Dph3] = [3Fe-4S](0)-[protein] + Fe(3+)-[Dph3] [RHEA:71235]
  2 [3Fe-4S](0)-[protein] + 2 Fe(2+)-[Dph3] + NADH = 2 [4Fe-4S](1+)-[protein] + 2 [Dph3] + NAD(+) + H(+) [RHEA:71239]
Other members. Genes: CC1G_00580 (A8N3W8), CC1G_13543 (A8PBU4)

Pathway: peptidyl-diphthamide biosynthesis (protein modification) in Coprinopsis cinerea okayama7#130.
